Siroheme biosynthesis in Saliniradius amylolyticus

Class: Porphyrin-containing compound metabolism. Proteins placed by automatic annotation (unreviewed entries).

Sub-pathway: precorrin-2 from uroporphyrinogen III
Step 1 of 1: uroporphyrinogen-III C-methyltransferase (EC 2.1.1.107); precorrin-2 dehydrogenase (EC 1.3.1.76); sirohydrochlorin ferrochelatase (EC 4.99.1.4). Genes: cysG (HMF8227_00558, A0A2S2E085)
  uroporphyrinogen III + 2 S-adenosyl-L-methionine = precorrin-2 + 2 S-adenosyl-L-homocysteine + H(+) [RHEA:32459]
  precorrin-2 + NAD(+) = sirohydrochlorin + NADH + 2 H(+) [RHEA:15613]
  siroheme + 2 H(+) = sirohydrochlorin + Fe(2+) [RHEA:24360]
